# Quorum sensing - Brevundimonas albigilva
KEGG pathway balb02024
Organism: Brevundimonas albigilva (Prokaryotes > Bacteria > Alphaproteobacteria > Brevundimonas)
Genes are placed on KEGG's reference pathway by orthology. The organism may not use every step.
Class: Cellular Processes > Cellular community - prokaryotes

Quorum sensing (QS) is a regulatory system that allows bacteria to share information about cell density and adjust gene expression accordingly. All QS bacteria produce and release chemical signal molecules called autoinducers (AIs) that increase in concentration as a function of cell density. The most commonly studied AIs belong to one of the following three categories: acylated homoserine lactones, also referred to as AI-1, used by Gram-negative bacteria; peptide signals, used by Gram-positive bacteria; and AI-2, used by both Gram-negative and Gram-positive bacteria. QS can be divided into at least 4 steps: production of AIs by the bacterial cell; release of AIs, either actively or passively, into the surrounding environment; recognition of AIs by specific receptors; and leading to changes in gene regulation once they exceed a threshold concentration. The processes controlled by QS include virulence, competence, conjugation, antibiotic production, motility, sporulation, and biofilm formation.

## Genes
* hfq (M8231_07875): RNA chaperone Hfq [K03666]
* trpE (M8231_07080): anthranilate synthase component I [K01657; EC 4.1.3.27]
* M8231_07070: aminodeoxychorismate/anthranilate synthase component II [K01658; EC 4.1.3.27]
* M8231_06270: 3-deoxy-7-phosphoheptulonate synthase class II [K01626; EC 2.5.1.54]
* M8231_12095: winged helix-turn-helix domain-containing protein [K07667]
* trbB (M8231_00055): P-type conjugative transfer ATPase TrbB [K20527; EC 7.4.2.8]
* trbB (M8231_03985): P-type conjugative transfer ATPase TrbB [K20527; EC 7.4.2.8]
* trbB (M8231_16540): P-type conjugative transfer ATPase TrbB [K20527; EC 7.4.2.8]
* M8231_00060: TrbC/VirB2 family protein [K20528]
* M8231_03980: TrbC/VirB2 family protein [K20528]
* M8231_16545: TrbC/VirB2 family protein [K20528]
* M8231_00065: VirB3 family type IV secretion system protein [K20529]
* M8231_03975: VirB3 family type IV secretion system protein [K20529]
* M8231_16550: VirB3 family type IV secretion system protein [K20529]
* trbE (M8231_00070): conjugal transfer protein TrbE [K20530; EC 7.4.2.8]
* trbE (M8231_03970): conjugal transfer protein TrbE [K20530; EC 7.4.2.8]
* trbE (M8231_16555): conjugal transfer protein TrbE [K20530; EC 7.4.2.8]
* trbJ (M8231_00075): P-type conjugative transfer protein TrbJ [K20266]
* trbJ (M8231_03965): P-type conjugative transfer protein TrbJ [K20266]
* trbL (M8231_00085): P-type conjugative transfer protein TrbL [K07344]
* trbL (M8231_03955): P-type conjugative transfer protein TrbL [K07344]
* trbF (M8231_00090): conjugal transfer protein TrbF [K20531]
* trbF (M8231_03950): conjugal transfer protein TrbF [K20531]
* trbG (M8231_00095): P-type conjugative transfer protein TrbG [K20532]
* trbG (M8231_03945): P-type conjugative transfer protein TrbG [K20532]
* M8231_00100: TrbI/VirB10 family protein [K20533]
* M8231_03940: TrbI/VirB10 family protein [K20533]
* M8231_00360: transcriptional repressor [K09823]
* M8231_07440: RibD family protein [K11752; EC 3.5.4.26, 1.1.1.193]
* ribD (M8231_12405): bifunctional diaminohydroxyphosphoribosylaminopyrimidine deaminase/5-amino-6-(5-phosphoribosylamino)uracil reductase RibD [K11752; EC 3.5.4.26, 1.1.1.193]
* M8231_02820: DMT family transporter [K09936]
* yidC (M8231_00260): membrane protein insertase YidC [K03217]
* secE (M8231_09415): preprotein translocase subunit SecE [K03073]
* secG (M8231_07095): preprotein translocase subunit SecG [K03075]
* secY (M8231_08075): preprotein translocase subunit SecY [K03076]
* yajC (M8231_06490): preprotein translocase subunit YajC [K03210]
* secA (M8231_15975): preprotein translocase subunit SecA [K03070; EC 7.4.2.8]
* ftsY (M8231_07725): signal recognition particle-docking protein FtsY [K03110]
* secB (M8231_15030): protein-export chaperone SecB [K03071]
* ffh (M8231_00445): signal recognition particle protein [K03106; EC 3.6.5.4]
